A KEGG organism pathway
Organism: Xanthomonas arboricola (Prokaryotes > Bacteria > other Gammaproteobacteria > Xanthomonas)
Derived from the reference map by orthology, which does not show that the pathway is active here.

Reactions:
N-Acylsphingosine => Glucosylceramide. UDP-glucose + N-Acylsphingosine <=> UDP + Glucosylceramide (R01497, EC 2.4.1.80). Catalysed by ceramide glucosyltransferase: XB05_07730.
Lactosylceramide => Glucosylceramide. Lactosylceramide + H2O <=> Glucosylceramide + D-Galactose (R03355, EC 3.2.1.23). Catalysed by beta-galactosidase: XB05_16105, XB05_01475, XB05_20235.
Gangliotriaosylceramide-II3 sulfate => Lactosylceramide sulfate. Gangliotriaosylceramide-II3 sulfate + H2O <=> Lactosylceramide sulfate + N-Acetyl-D-galactosamine (R12963, EC 3.2.1.52). Catalysed by hexosaminidase: XB05_10040.
Globoside => alpha-D-Galactosyl-(1->4)-beta-D-galactosyl-(1->4)-beta-D-glucosyl-(1<->1)-ceramide. alpha-D-Galactosyl-(1->4)-beta-D-galactosyl-(1->4)-beta-D-glucosyl-(1<->1)-ceramide + N-Acetyl-D-galactosamine <=> Globoside + H2O (R04184, EC 3.2.1.52). Catalysed by hexosaminidase: XB05_10040.
N-Acetyl-D-galactosaminyl-(N-acetylneuraminyl)-D-galactosyl-D-glucosylceramide => GM3. N-Acetyl-D-galactosaminyl-(N-acetylneuraminyl)-D-galactosyl-D-glucosylceramide + H2O <=> GM3 + N-Acetyl-D-galactosamine (R04586, EC 3.2.1.52). Catalysed by hexosaminidase: XB05_10040.
GA2 => Lactosylceramide. GA2 + H2O <=> Lactosylceramide + N-Acetyl-D-galactosamine (R03492, EC 3.2.1.52). Catalysed by hexosaminidase: XB05_10040.

Name of this pathway: Sphingolipid metabolism - Xanthomonas arboricola
KEGG pathway xar00600
Class: Metabolism > Lipid metabolism
